Tetrahydrofolate interconversion in Brucella abortus 2308

Class: One-carbon metabolism. Proteins placed by automatic annotation (unreviewed entries).

Member: methylenetetrahydrofolate reductase (NADH) (EC 1.5.1.54); methylenetetrahydrofolate reductase [NAD(P)H] (EC 1.5.1.20). Genes: metF (BAB1_1468, Q2YM35)
  (6S)-5-methyl-5,6,7,8-tetrahydrofolate + NAD(+) = (6R)-5,10-methylene-5,6,7,8-tetrahydrofolate + NADH + H(+) [RHEA:19821]
